Organism: Setaria viridis
Source: MapMan bin assignment (PLAZA 5.0)

Genes assigned to this bin (2):
- LOC117839855 (probable ADP-ribosylation factor GTPase-activating protein AGD14)
- Sevir.5G362100

MapMan bin: Vesicle trafficking > post-Golgi trafficking > coat protein recruiting > ARF-GTPase activation > class IV ARF-GAP protein
Identifier: 22.3.2.3.4
Parent bin: Vesicle trafficking > post-Golgi trafficking > coat protein recruiting > ARF-GTPase activation
